Organism: Manihot esculenta
Source: MapMan bin assignment (MapMan store resource 540)

Genes assigned to this bin (1):
- LOC110628901 (pentatricopeptide repeat-containing protein At3g12770)

MapMan bin: RNA processing > organelle machinery > RNA modification > C-to-U RNA editing > PPR-type RNA editing factor activities > RNA editing factor (MEF22)
Identifier: 16.6.2.2.4.17
Parent bin: RNA processing > organelle machinery > RNA modification > C-to-U RNA editing > PPR-type RNA editing factor activities
